Organism: Glycine max
Source: MapMan bin assignment (MapMan store resource 533)

Genes assigned to this bin (2):
- LOC100791559
- LOC100820630

MapMan bin: Carbohydrate metabolism > sorbitol metabolism > sorbitol dehydrogenase
Identifier: 3.5.2
Parent bin: Carbohydrate metabolism > sorbitol metabolism
